Organism: Trifolium pratense
Source: RedcloverCyc enzyme list, placed on PMN pathways by enzyme name (computationally predicted pathway/genome database)

Reactions in order:
1. L-threonine => (Z)-2-aminobutenoate + H2O
   enzyme: threonine deaminase, encoded by TP57577_TGAC_V2_GENE30344, TP57577_TGAC_V2_GENE21546
2. (Z)-2-aminobutenoate => 2-iminobutanoate (spontaneous)
3. 2-iminobutanoate + H2O => 2-oxobutanoate + ammonium (EC 3.5.99.10; spontaneous)
   follows step 1
4. H+ + pyruvate + 2-oxobutanoate => (S)-2-aceto-2-hydroxybutanoate + CO2 (EC 2.2.1.6)
   no enzyme is linked to this step in the database
   follows step 1
5. H+ + (S)-2-aceto-2-hydroxybutanoate + NADPH => (R)-2,3-dihydroxy-3-methylpentanoate + NADP+ (EC 1.1.1.86)
   no enzyme is linked to this step in the database
6. (R)-2,3-dihydroxy-3-methylpentanoate => (3S)-3-methyl-2-oxopentanoate + H2O (EC 4.2.1.9)
   no enzyme is linked to this step in the database
7. L-glutamate + (3S)-3-methyl-2-oxopentanoate => L-isoleucine + 2-oxoglutarate (EC 2.6.1.42)
   no enzyme is linked to this step in the database

Genes (2): TP57577_TGAC_V2_GENE30344, TP57577_TGAC_V2_GENE21546

Pathway name: L-isoleucine biosynthesis I (from threonine)

Identifier: ILEUSYN-PWY
Pathway class: L-isoleucine Biosynthesis
Part of: superpathway of branched chain amino acid biosynthesis; superpathway of L-isoleucine biosynthesis I; superpathway of isoleucine and valine biosynthesis
Linked pathways: L-threonine -> L-threonine biosynthesis
Evidence in the reference record: experimental

Summary (from the reference record of this pathway):
All three branched-chain amino acids, leucine, isoleucine and valine, are essential amino acids, which human and animals must obtain from their diet. The biosynthesis pathways in plants are largely inferred from microbial pathways. Valine and leucine are both derived from pyruvate. Their biosynthesis shares the same initial steps. On the other hand, isoleucine is derived from threonine. However, the isoleucine biosynthesis pathway is almost parallel to valine biosynthesis, except for its first step which involves a threonine deaminase. These two pathways share four common enzymes, each enzyme has dual substrate specificity. Many steps in the branched-chain amino acid biosynthesis pathways are commercially significant targets for herbicides. They include threonine deaminase, acetolactate synthase, and ketol-acid reductoisomerase. This pathway occurs in plastids.
